Complex: Predicted complex INTS3-INTS6L-NABP2
Organism: Homo sapiens
Complex Portal accession: CPX-12644

Components:
- INTS6L (Integrator complex subunit 6-like, UniProt Q5JSJ4)
- INTS3 (Integrator complex subunit 3, UniProt Q68E01)
- NABP2 (SOSS complex subunit B1, UniProt Q9BQ15)

hu.MAP: huMAP3_09666.1
Evidence: machine learning method evidence used in automatic assertion (ECO:0008004)